Organism: Alistipes putredinis DSM 17216
Category: Metabolic
Propagated by homology from PW000809

Reactions among these elements
1. 2-Aminoacrylic acid => 2-iminopropanoate
2. 2-iminopropanoate + Water + Hydrogen Ion => Ammonium + Pyruvic acid
3. NAD + Coenzyme A + Pyruvic acid => Acetyl-CoA + Carbon dioxide + NADH
4. DL-O-Phosphoserine + Water => Phosphate + L-Serine; catalyst: phosphoserine phosphatase

Proteins
Phosphoserine aminotransferase; Phosphoserine phosphatase; Pyruvate dehydrogenase

Genes in the diagram
ALIPUT_00607, ALIPUT_00946

Compounds and other labels in the diagram
2-Aminoacrylic acid; 2-iminopropanoate; 3-Phosphoglyceric acid; 4Fe-4S; Acetyl-CoA; Adenosine diphosphate; Adenosine triphosphate; Ammonium; Carbon dioxide; Coenzyme A; DL-O-Phosphoserine; Hydrogen Ion; L-Glutamic acid; L-Serine; NAD; NADH; Oxoglutaric acid; Phosphate; Phosphohydroxypyruvic acid; Protein; Pyruvic acid; Water

Description
Serine biosynthesis is a major metabolic pathway in E. coli. Its end product, serine, is not only used in protein synthesis, but also as a precursor for the biosynthesis of glycine, cysteine, tryptophan, and phospholipids. In addition, it directly or indirectly serves as a source of one-carbon units for the biosynthesis of various compounds. The biosynthesis of serine starts with 3-phosphoglyceric acid being metabolized by a NAD driven D-3-phosphoglycerate dehydrogenase / α-ketoglutarate reductase resulting in the release of a NADH, a hydrogen ion and a phosphohydroxypyruvic acid. The latter compound then interacts with an L-glutamic acid through a 3-phosphoserine aminotransferase / phosphohydroxythreonine aminotransferase resulting in oxoglutaric acid and DL-D-phosphoserine. The DL-D-phosphoserine can also be imported into the cytoplasm through a phosphonate ABC transporter. The DL-D-phosphoserine is dephosphorylated by interacting with a water molecule through a phosphoserine phosphatase resulting in the release of a phosphate and an L-serine L-serine is then metabolized by being dehydrated through either a L-serine dehydratase 2 or a L-serine dehydratase 1 resulting in the release of a water molecule, a hydrogen ion and a 2-aminoacrylic acid. The latter compound is an isomer of a 2-iminopropanoate which reacts spontaneously with a water molecule and a hydrogen ion resulting in the release of Ammonium and pyruvic acid. Pyruvic acid then interacts with a coenzyme A through a NAD driven pyruvate dehydrogenase complex resulting in the release of a NADH, a carbon dioxide and an acetyl-CoA.

Pathway: Serine Biosynthesis and Metabolism (PW330074)